DTDP-L-rhamnose biosynthesis in Arachidicoccus rhizosphaerae

Class: Carbohydrate biosynthesis. Proteins placed by automatic annotation (unreviewed entries).

Member: dTDP-4-dehydrorhamnose 3,5-epimerase (EC 5.1.3.13). Genes: SAMN05192529_14018 (A0A1H4CZP1)
  dTDP-4-dehydro-6-deoxy-alpha-D-glucose = dTDP-4-dehydro-beta-L-rhamnose [RHEA:16969]
Member: dTDP-4-dehydrorhamnose reductase (EC 1.1.1.133). Genes: SAMN05192529_102176 (A0A1H3W8R2)
  dTDP-beta-L-rhamnose + NADP(+) = dTDP-4-dehydro-beta-L-rhamnose + NADPH + H(+) [RHEA:21796]
